1,6-anhydro-N-acetylmuramate degradation in Aeromonas salmonicida subsp. pectinolytica 34mel

Class: Amino-sugar metabolism. Proteins placed by automatic annotation (unreviewed entries).

Member: anhydro-N-acetylmuramic acid kinase (EC 2.7.1.170). Genes: anmK (Asalp_34960, T0QLF0)
  1,6-anhydro-N-acetyl-beta-muramate + ATP + H2O = N-acetyl-D-muramate 6-phosphate + ADP + H(+) [RHEA:24952]
